# Vesicle trafficking > endomembrane trafficking > post-Golgi trafficking > SCD complex > SCD1 protein

Organism: Arabidopsis thaliana
Source: MapMan bin assignment (Mercator4 X4, Ensembl Plants 39)

Genes assigned to this bin (1):
- SCD1 (stomatal cytokinesis defective / SCD1 protein (SCD1))

Identifier: 22.6.7.1.1
Parent bin: Vesicle trafficking > endomembrane trafficking > post-Golgi trafficking > SCD complex
